Malonyl-CoA biosynthesis in Lentzea xinjiangensis

Class: Lipid metabolism. Proteins placed by automatic annotation (unreviewed entries).

Sub-pathway: malonyl-CoA from acetyl-CoA
Step 1 of 1: acetyl-CoA carboxytransferase (EC 2.1.3.15). Genes: SAMN05216188_12863 (A0A1H9VVR7)
  N(6)-carboxybiotinyl-L-lysyl-[protein] + acetyl-CoA = N(6)-biotinyl-L-lysyl-[protein] + malonyl-CoA [RHEA:54728]
